Pathway: Natural killer cell mediated cytotoxicity - Orcinus orca (killer whale)
KEGG pathway oor04650
Organism: Orcinus orca (killer whale) (Eukaryotes > Animals > Mammals > Artiodactyla)
The steps and any description are KEGG's general ones. This genome's genes are matched to them by orthology.
Class: Organismal Systems > Immune system

Natural killer (NK) cells are lymphocytes of the innate immune system that are involved in early defenses against both allogeneic (nonself) cells and autologous cells undergoing various forms of stress, such as infection with viruses, bacteria, or parasites or malignant transformation. Although NK cells do not express classical antigen receptors of the immunoglobulin gene family, such as the antibodies produced by B cells or the T cell receptor expressed by T cells, they are equipped with various receptors whose engagement allows them to discriminate between target and nontarget cells. Activating receptors bind ligands on the target cell surface and trigger NK cell activation and target cell lysis. However Inhibitory receptors recognize MHC class I molecules (HLA) and inhibit killing by NK cells by overruling the actions of the activating receptors. This inhibitory signal is lost when the target cells do not express MHC class I and perhaps also in cells infected with virus, which might inhibit MHC class I exprssion or alter its conformation. The mechanism of NK cell killing is the same as that used by the cytotoxic T cells generated in an adaptive immune response; cytotoxic granules are released onto the surface of the bound target cell, and the effector proteins they contain penetrate the cell membrane and induce programmed cell death.

Interactions and regulation (reference wiring, genes placed by orthology)
  The complex of KLRD1 + 101276044 [KLRC1] activates PTPN6 and PTPN11.
  PTPN11 inhibits VAV3/VAV2/VAV1, LCP2 and LAT/LAT2 by dephosphorylation.
  LCP2 activates GRB2.
  GRB2 activates SOS1/SOS2/105748221 [SOS].
  SOS1/SOS2/105748221 [SOS] activates HRAS group (HRAS, KRAS, NRAS, 101271947 [HRAS]).
  HRAS group activates BRAF/RAF1/ARAF.
  BRAF/RAF1/ARAF activates MAP2K1/MAP2K2 by phosphorylation.
  MAP2K1/MAP2K2 activates MAPK1/MAPK3 by phosphorylation.
  MAPK1/MAPK3 acts indirectly on TNF, CSF2 and IFNG.
  IFNG activates IFNGR1/IFNGR2 and IFNAR1 group (IFNAR1, IFNAR2, IFNGR1, IFNGR2).
  IFNGR1/IFNGR2 acts indirectly on FAS.
  IFNAR1 group acts indirectly on TNFSF10.
  TNFSF10 activates 101271509 [TNFRSF10A_B].
  VAV3/VAV2/VAV1 activates RAC1/RAC2/RAC3.
  RAC1/RAC2/RAC3 activates PAK1.
  PAK1 activates MAP2K1/MAP2K2 by phosphorylation.
  LAT/LAT2 activates GRB2.
  PTPN6 inhibits VAV3/VAV2/VAV1, LCP2 and LAT/LAT2 by dephosphorylation.
  ICAM1/ICAM2 activates the complex of ITGAL + ITGB2.
  ICAM1/ICAM2 activates the complex of ITGB2 + ITGAL.
  The complex of ITGB2 + ITGAL activates PTK2B and VAV3/VAV2/VAV1.
  PTK2B activates RAC1/RAC2/RAC3.
  LCK activates TYROBP by phosphorylation.
  TYROBP activates 101286910 [ZAP70] and SYK.
  TYROBP binds KLRD1.
  SYK activates PIK3CA group (PIK3CA, PIK3CD, PIK3CB, PIK3R3, PIK3R1, PIK3R2) and SHC1 group (SHC1, SHC2, SHC3, SHC4).
  SYK activates LCP2, LAT/LAT2 and LAT by phosphorylation.
  SHC1 group activates GRB2.
  PIK3CA group activates RAC1/RAC2/RAC3.
  LAT activates GRB2 and PLCG1/PLCG2.
  101286910 [ZAP70] activates PIK3CA group and SHC1 group.
  101286910 [ZAP70] activates LCP2, LAT/LAT2 and LAT by phosphorylation.
  SH3BP2 binds VAV3/VAV2/VAV1 and PLCG1/PLCG2.
  PLCG1/PLCG2 activates VAV3/VAV2/VAV1.
  FYN activates TYROBP, FCER1G and CD247 by phosphorylation.
  CD247 activates 101286910 [ZAP70] and SYK.
  CD247 binds NCR1, 101270000 [FCGR3]/125964005 [FCGR3] and NCR3.
  FCER1G activates 101286910 [ZAP70] and SYK.
  FCER1G binds NCR1, 101270000 [FCGR3]/125964005 [FCGR3] and NCR3.
  CD48 activates CD244.
  CD244 activates SH2D1B, SH2D1A and LAT.
  SH2D1A activates FYN.
  FYN activates CD244 by phosphorylation.
  HCST activates PLCG1/PLCG2, PIK3CA group and GRB2.
  PPP3CC group (PPP3CC, PPP3CA, PPP3CB, PPP3R2, PPP3R1) activates NFATC2/NFATC1 by dephosphorylation.
  NFATC2/NFATC1 acts indirectly on TNF and CSF2.
  IFNG group (IFNG, IFNB1, 101274041 [IFNA], 101275016 [IFNA], 101275275 [IFNA], 101287367 [IFNA], 125964698 [IFNA], 125964699 [IFNA], 125964701 [IFNA], 125964702 [IFNA], 125964703 [IFNA]) activates IFNAR1 group.
  FASLG activates FAS.
  101287187 [GZMB] activates CASP3 and BID.

Genes
  101276044: NKG2-A/NKG2-B type II integral membrane protein [K06541]
  KLRD1 (101276292): natural killer cells antigen CD94 [K06516]
  PTPN6 (101289268): tyrosine-protein phosphatase non-receptor type 6 isoform X2 [K05697; EC 3.1.3.48]
  PTPN11 (101288182): tyrosine-protein phosphatase non-receptor type 11 isoform X5 [K07293; EC 3.1.3.48]
  ICAM1 (101276958): intercellular adhesion molecule 1 [K06490]
  ICAM2 (101288922): intercellular adhesion molecule 2 isoform X1 [K06523]
  ITGAL (101278885): integrin alpha-L isoform X1 [K05718]
  ITGB2 (101285903): integrin beta-2 isoform X3 [K06464]
  PTK2B (101281402): protein-tyrosine kinase 2-beta isoform X2 [K05871; EC 2.7.10.2]
  VAV3 (101290166): guanine nucleotide exchange factor VAV3 isoform X1 [K05730]
  VAV2 (101269690): guanine nucleotide exchange factor VAV2 isoform X11 [K05730]
  VAV1 (101282339): LOW QUALITY PROTEIN: proto-oncogene vav [K05730]
  RAC1 (101274018): ras-related C3 botulinum toxin substrate 1 isoform X3 [K04392]
  RAC2 (101269741): ras-related C3 botulinum toxin substrate 2 isoform X1 [K07860]
  RAC3 (101278177): ras-related C3 botulinum toxin substrate 3 isoform X1 [K07861]
  PAK1 (101288086): serine/threonine-protein kinase PAK 1 isoform X2 [K04409; EC 2.7.11.1]
  MAP2K1 (101286388): dual specificity mitogen-activated protein kinase kinase 1 [K04368; EC 2.7.12.2]
  MAP2K2 (101287162): dual specificity mitogen-activated protein kinase kinase 2 isoform X1 [K04369; EC 2.7.12.2]
  MAPK1 (101273287): mitogen-activated protein kinase 1 isoform X1 [K04371; EC 2.7.11.24]
  MAPK3 (101289394): mitogen-activated protein kinase 3 [K04371; EC 2.7.11.24]
  TNF (101269870): tumor necrosis factor [K03156]
  CSF2 (101286998): granulocyte-macrophage colony-stimulating factor [K05427]
  IFNG (101282933): interferon gamma [K04687]
  TYROBP (101286938): TYRO protein tyrosine kinase-binding protein isoform X1 [K07992]
  LCK (101271418): tyrosine-protein kinase Lck [K05856; EC 2.7.10.2]
  101270000: low affinity immunoglobulin gamma Fc region receptor III-A-like isoform X1 [K06463]
  125964005: low affinity immunoglobulin gamma Fc region receptor III-A-like isoform X1 [K06463]
  NCR1 (101270339): natural cytotoxicity triggering receptor 1 [K06741]
  NCR3 (101269371): natural cytotoxicity triggering receptor 3 [K06743]
  FCER1G (101277161): high affinity immunoglobulin epsilon receptor subunit gamma [K07983]
  CD247 (101281326): T-cell surface glycoprotein CD3 zeta chain [K06453]
  101286910: tyrosine-protein kinase ZAP-70 isoform X1 [K07360; EC 2.7.10.2]
  SYK (101281971): tyrosine-protein kinase SYK isoform X1 [K05855; EC 2.7.10.2]
  LCP2 (101274029): lymphocyte cytosolic protein 2 isoform X1 [K07361]
  LAT (101270618): linker for activation of T-cells family member 1 isoform X1 [K07362]
  LAT2 (101278886): linker for activation of T-cells family member 2 isoform X1 [K26356]
  PLCG1 (101281412): 1-phosphatidylinositol 4,5-bisphosphate phosphodiesterase gamma-1 isoform X1 [K01116; EC 3.1.4.11]
  PLCG2 (101285216): 1-phosphatidylinositol 4,5-bisphosphate phosphodiesterase gamma-2 [K05859; EC 3.1.4.11]
  SH3BP2 (101269683): SH3 domain-binding protein 2 isoform X5 [K07984]
  PIK3CA (101278075): phosphatidylinositol 4,5-bisphosphate 3-kinase catalytic subunit alpha isoform [K00922; EC 2.7.1.153]
  PIK3CD (101278974): phosphatidylinositol 4,5-bisphosphate 3-kinase catalytic subunit delta isoform isoform X2 [K00922; EC 2.7.1.153]
  PIK3CB (101283011): phosphatidylinositol 4,5-bisphosphate 3-kinase catalytic subunit beta isoform isoform X1 [K00922; EC 2.7.1.153]
  PIK3R3 (101277568): phosphatidylinositol 3-kinase regulatory subunit gamma isoform X1 [K02649]
  PIK3R1 (101285437): phosphatidylinositol 3-kinase regulatory subunit alpha isoform X1 [K02649]
  PIK3R2 (101281352): phosphatidylinositol 3-kinase regulatory subunit beta isoform X2 [K02649]
  FYN (101279266): tyrosine-protein kinase Fyn isoform X2 [K05703; EC 2.7.10.2]
  SHC1 (101276908): SHC-transforming protein 1 isoform X2 [K06279]
  SHC2 (101275665): SHC-transforming protein 2 isoform X1 [K17447]
  SHC3 (101280480): SHC-transforming protein 3 isoform X2 [K17448]
  SHC4 (101289594): SHC-transforming protein 4 isoform X4 [K17449]
  GRB2 (101271441): growth factor receptor-bound protein 2 [K04364]
  SOS1 (101286587): son of sevenless homolog 1 isoform X1 [K03099]
  105748221: son of sevenless [K03099]
  SOS2 (101284580): son of sevenless homolog 2 isoform X2 [K03099]
  101271947: GTPase HRas-like isoform X4 [K02833]
  HRAS (101286301): GTPase HRas isoform X2 [K02833]
  KRAS (101281897): GTPase KRas isoform X2 [K07827]
  NRAS (101276138): GTPase NRas [K07828]
  ARAF (101271966): serine/threonine-protein kinase A-Raf isoform X1 [K08845; EC 2.7.11.1]
  BRAF (101277195): serine/threonine-protein kinase B-raf isoform X4 [K04365; EC 2.7.11.1]
  RAF1 (101272984): RAF proto-oncogene serine/threonine-protein kinase isoform X1 [K04366; EC 2.7.11.1]
  101275067: LOW QUALITY PROTEIN: MHC class I polypeptide-related sequence B [K07985]
  101287791: LOW QUALITY PROTEIN: MHC class I polypeptide-related sequence B-like [K07985]
  HCST (101290103): hematopoietic cell signal transducer [K07988]
  CD48 (101283387): CD48 antigen [K06479]
  CD244 (101274895): natural killer cell receptor 2B4 [K06582]
  PPP3CC (101271019): serine/threonine-protein phosphatase 2B catalytic subunit gamma isoform isoform X7 [K04348; EC 3.1.3.16]
  PPP3CA (101278517): protein phosphatase 3 catalytic subunit alpha isoform X3 [K04348; EC 3.1.3.16]
  PPP3CB (101286888): serine/threonine-protein phosphatase 2B catalytic subunit beta isoform isoform X7 [K04348; EC 3.1.3.16]
  PPP3R2 (105748080): LOW QUALITY PROTEIN: calcineurin subunit B type 2 [K06268]
  PPP3R1 (101272877): calcineurin subunit B type 1 [K06268]
  NFATC1 (101283533): nuclear factor of activated T-cells, cytoplasmic 1 isoform X2 [K04446]
  NFATC2 (101289855): nuclear factor of activated T-cells, cytoplasmic 2 isoform X1 [K17332]
  PRKCA (101276350): protein kinase C alpha type [K02677; EC 2.7.11.13]
  PRKCB (101277002): protein kinase C beta type isoform X1 [K19662; EC 2.7.11.13]
  PRKCG (101276418): protein kinase C gamma type isoform X1 [K19663; EC 2.7.11.13]
  SH2D1B (101285633): SH2 domain-containing protein 1B isoform X1 [K07989]
  SH2D1A (101276716): SH2 domain-containing protein 1A [K07990]
  IFNGR1 (101276054): interferon gamma receptor 1 [K05132]
  IFNGR2 (101279441): interferon gamma receptor 2 isoform X1 [K05133]
  101274041: interferon alpha-1-like [K05414]
  101275016: interferon alpha-1-like [K05414]
  101275275: interferon alpha-1-like [K05414]
  101287367: interferon alpha-3-like [K05414]
  125964698: interferon alpha-1-like [K05414]
  125964699: interferon alpha-1-like [K05414]
  125964701: interferon alpha-3-like [K05414]
  125964702: interferon alpha-3-like [K05414]
  125964703: interferon alpha-3-like [K05414]
  IFNB1 (101289058): interferon beta [K05415]
  IFNAR1 (101284215): interferon alpha/beta receptor 1 [K05130]
  IFNAR2 (101283958): interferon alpha/beta receptor 2 isoform X1 [K05131]
  TNFSF10 (101282902): tumor necrosis factor ligand superfamily member 10 isoform X2 [K04721]
  101271509: tumor necrosis factor receptor superfamily member 10A isoform X9 [K04722]
  FASLG (101272436): tumor necrosis factor ligand superfamily member 6 [K04389]
  FAS (101284022): tumor necrosis factor receptor superfamily member 6 isoform X5 [K04390]
  101287187: granzyme B isoform X1 [K01353; EC 3.4.21.79]
  PRF1 (101289025): perforin-1 [K07818]
  CASP3 (101289847): caspase-3 isoform X2 [K02187; EC 3.4.22.56]
  BID (101277745): BH3-interacting domain death agonist isoform X1 [K04726]
  101281374: LOW QUALITY PROTEIN: retinoic acid early transcript 1E [K07987]

Compounds on the reference map, across all species
Calcium cation; Diacylglycerol; D-myo-Inositol 1,4,5-trisphosphate; Phosphatidylinositol-3,4,5-trisphosphate

Related pathways
  MAPK signaling pathway; Calcium signaling pathway; Cytokine-cytokine receptor interaction; Apoptosis; JAK-STAT signaling pathway
